Peptidoglycan recycling in Neisseria musculi

Class: Cell wall biogenesis. Proteins placed by automatic annotation (unreviewed entries).

Member: UDP-N-acetylmuramate L-alanyl-gamma-D-glutamyl-meso-2,6-diaminoheptanedioate ligase (EC 6.3.2.45). Genes: mpl (H7A79_0617, A0A7H1MFD2)
  UDP-N-acetyl-alpha-D-muramate + L-alanyl-gamma-D-glutamyl-meso-2,6-diaminopimelate + ATP = UDP-N-acetyl-alpha-D-muramoyl-L-alanyl-gamma-D-glutamyl-meso-2,6-diaminopimelate + ADP + phosphate + H(+) [RHEA:29563]
